Arginine biosynthesis - Aeromonas salmonicida subsp. salmonicida A449
KEGG pathway asa00220
Organism: Aeromonas salmonicida subsp. salmonicida A449 (Prokaryotes > Bacteria > other Gammaproteobacteria > Aeromonas)
Derived from the reference map by orthology, which does not show that the pathway is active here.
Class: Metabolism > Amino acid metabolism

Ornithine biosynthesis, glutamate => ornithine (module M00028, complete in this genome)
Step 1: L-Glutamate => N-Acetyl-L-glutamate. Acetyl-CoA + L-Glutamate <=> CoA + N-Acetyl-L-glutamate (R00259, EC 2.3.1.1). Catalysed by amino-acid N-acetyltransferase: argA (ASA_2577).
Step 2: N-Acetyl-L-glutamate => N-Acetyl-L-glutamate 5-phosphate. ATP + N-Acetyl-L-glutamate <=> ADP + N-Acetyl-L-glutamate 5-phosphate (R02649, EC 2.7.2.8). Catalysed by acetylglutamate kinase: argB (ASA_0579).
Step 3: N-Acetyl-L-glutamate 5-phosphate => N-Acetyl-L-glutamate 5-semialdehyde. N-Acetyl-L-glutamate 5-semialdehyde + Orthophosphate + NADP+ <=> N-Acetyl-L-glutamate 5-phosphate + NADPH + H+ (R03443, EC 1.2.1.38). Catalysed by N-acetyl-gamma-glutamyl-phosphate reductase: argC (ASA_0578).
Step 4: N-Acetyl-L-glutamate 5-semialdehyde => N-Acetylornithine. N-Acetylornithine + 2-Oxoglutarate <=> N-Acetyl-L-glutamate 5-semialdehyde + L-Glutamate (R02283, EC 2.6.1.11). Catalysed by acetylornithine/N-succinyldiaminopimelate aminotransferase: argD (ASA_1134).
Step 5: N-Acetylornithine => L-Ornithine. N-Acetylornithine + H2O <=> Acetate + L-Ornithine (R00669, EC 3.5.1.16). Catalysed by acetylornithine deacetylase: argE (ASA_0577).

Arginine biosynthesis, ornithine => arginine (module M00844, complete in this genome)
Step 1: Carbamoyl phosphate + L-Ornithine => L-Citrulline. Carbamoyl phosphate + L-Ornithine <=> Orthophosphate + L-Citrulline (R01398, EC 2.1.3.3). Catalysed by ornithine carbamoyltransferase: argF (ASA_0224), argF (ASA_0580).
Step 2: L-Citrulline + L-Aspartate => N-(L-Arginino)succinate. ATP + L-Citrulline + L-Aspartate <=> AMP + Diphosphate + N-(L-Arginino)succinate (R01954, EC 6.3.4.5). Catalysed by argininosuccinate synthase: argG (ASA_0581).
Step 3: N-(L-Arginino)succinate => L-Arginine + Fumarate. N-(L-Arginino)succinate <=> Fumarate + L-Arginine (R01086, EC 4.3.2.1). Catalysed by argininosuccinate lyase: argH (ASA_0582).

Ornithine-ammonia cycle (module M00978, partly present)
Step 1: Ammonia => L-Glutamine. ATP + L-Glutamate + Ammonia <=> ADP + Orthophosphate + L-Glutamine (R00253, EC 6.3.1.2). Catalysed by glutamine synthetase: glnA (ASA_0172), glnA (ASA_4120).
Step 2: L-Glutamine => Carbamoyl phosphate. 2 ATP + L-Glutamine + HCO3- + H2O <=> 2 ADP + Orthophosphate + L-Glutamate + Carbamoyl phosphate (R00575, EC 6.3.5.5). Catalysed by carbamoyl-phosphate synthase large subunit: carB (ASA_1649); carbamoyl-phosphate synthase small subunit: carA (ASA_1648).
Step 3: Carbamoyl phosphate => L-Citrulline. Reaction R01398 (argF), as in step 1 of module M00844.
Step 4: L-Citrulline => N-(L-Arginino)succinate. Reaction R01954 (argG), as in step 2 of module M00844.
Step 5: N-(L-Arginino)succinate => L-Arginine. Reaction R01086 (argH), as in step 3 of module M00844.
Step 6: L-Arginine => CO2 + Ammonia. Reaction R13308. No gene is listed for this step.

Further reactions
- N-Acetyl-L-citrulline => L-Citrulline. N-Acetyl-L-citrulline + H2O <=> Acetate + L-Citrulline (R09107, EC 3.5.1.16). Catalysed by acetylornithine deacetylase: argE.
- L-Glutamate <=> Ammonia. L-Glutamate + NAD+ + H2O <=> 2-Oxoglutarate + Ammonia + NADH + H+ (R00243, EC 1.4.1.2). Catalysed by glutamate dehydrogenase: ASA_1992.
- Ammonia <=> Carbamoyl phosphate. ATP + Ammonia + HCO3- <=> ADP + Carbamoyl phosphate + H2O (R00150, EC 2.7.2.2). Catalysed by carbamate kinase: arcC (ASA_0223).
- L-Glutamate <=> Ammonia. L-Glutamate + NADP+ + H2O <=> 2-Oxoglutarate + Ammonia + NADPH + H+ (R00248, EC 1.4.1.4). Catalysed by glutamate dehydrogenase (NADP+): gdhA (ASA_2731).
- L-Arginine <=> L-Citrulline. L-Arginine + H2O <=> L-Citrulline + Ammonia (R00552, EC 3.5.3.6). Catalysed by arginine deiminase: arcA (ASA_0222).
- L-Glutamine => Ammonia. L-Glutamine + H2O <=> L-Glutamate + Ammonia (R00256, EC 3.5.1.2, 6.3.5.5). Catalysed by glutaminase: glsA (ASA_0837); carbamoyl-phosphate synthase large subunit: carB; carbamoyl-phosphate synthase small subunit: carA.
- 2-Oxoglutarate => L-Glutamate. L-Alanine + 2-Oxoglutarate <=> Pyruvate + L-Glutamate (R00258, EC 2.6.1.2). Catalysed by alanine-synthesizing transaminase: ASA_1684.
- 2-Oxoglutarate => L-Glutamate. L-Aspartate + 2-Oxoglutarate <=> Oxaloacetate + L-Glutamate (R00355, EC 2.6.1.1). Catalysed by aspartate aminotransferase: aspC (ASA_1546).

Compounds on the reference map, across all species
CO2; Ammonia; L-Glutamate; 2-Oxoglutarate; L-Aspartate; L-Arginine; L-Glutamine; L-Ornithine; Urea; Fumarate; Carbamoyl phosphate; L-Citrulline; N-Acetylornithine; N-Acetyl-L-glutamate; Urea-1-carboxylate; N-Acetyl-L-glutamate 5-semialdehyde; N-(L-Arginino)succinate; N-Acetyl-L-glutamate 5-phosphate; N-Acetyl-L-citrulline; LysW-L-glutamate; LysW-L-glutamyl 5-phosphate; LysW-L-glutamate 5-semialdehyde; LysW-L-ornithine

Modules complete in this genome
- Ornithine biosynthesis, glutamate => ornithine (M00028)
- Arginine biosynthesis, ornithine => arginine (M00844)

Related pathways
- Citrate cycle (TCA cycle); Pyrimidine metabolism; Alanine, aspartate and glutamate metabolism; Arginine and proline metabolism; D-Amino acid metabolism; Nitrogen metabolism
